2-Oxoglutarate Decarboxylation to Succinyl-CoA (SMP0330884, PW336580)

Organism: Bacteroides finegoldii DSM 17565
Category: Metabolite Pathway / Metabolic
Propagated by homology from SMP0002120

Summary
2-oxoglutarate dehydrogenase complex is consisted of oxoglutarate decarboxylase, dihydrolipoyl succinyltransferase and dihydrolipoyl dehydrogenase), which is a rate-limiting enzyme of the citric acid cycle (TCA cycle) in prokaryote. The reaction that catalyzed by 2-oxoglutarate dehydrogenase complex can be generalized as 2-oxoglutarate + coenzyme A + NAD+ → succinyl-CoA + CO2 + NADH. During the OGDHC reaction cycle, 2-oxoglutarate is bound and decarboxylated by E1(o), a thiamin-diphosphate cofactor containing enzyme. The succinyl group is transferred to the lipoyl domain of E2(o) where it is carried to the active site and transferred to coenzyme A, forming succinyl-CoA. During this transfer the lipoyl group is reduced to dihydrolipoyl. The succinyl-CoA is released and the lipoyl domain of E2(o) is oxidized by E3 via transfer of protons to NAD, forming NADH and regenerating the lipoyl group back to lipoyllysine for another cycle. Under aerobic growth conditions the OGDHC not only catalyzes a key reaction in the TCA cycle, it also provides succinyl-CoA for methionine and lysine biosynthesis, the latter pathway also leading to peptidoglycan biosynthesis. The synthesis of the OGDHC is repressed by anaerobiosis and is also subject to glucose repression. It is induced by aerobic growth on acetate. (EcoCyc)

Compounds and other labels in the diagram
a [2-oxoglutarate dehydrogenase E2 protein] N6-dihydrolipoyl-L-lysine; a [2-oxoglutarate dehydrogenase E2 protein] N6-lipoyl-L-lysine; a [2-oxoglutarate dehydrogenase E2 protein] N6-S-succinyldihydrolipoyl-L-lysine; NAD; NADH; Oxoglutaric acid; Protein; Succinyl-CoA